Integrated stress response (ISR) signaling pathway - Galleria mellonella (greater wax moth)
KEGG pathway gmw04156
Organism: Galleria mellonella (greater wax moth) (Eukaryotes > Animals > Insects > Lepidoptera)
Projected from a reference pathway through KEGG orthologs, so not all of it need apply to this organism.
Only part of this genome's gene assignments is listed here.
Class: Cellular Processes > Cell growth and death

Genes:
- eIF2alpha (113511073): translation initiation factor 2 subunit 1 [K03237]
- eIF2beta (113510729): translation initiation factor 2 subunit 2 [K03238]
- eIF2Balpha (113518871): translation initiation factor eIF-2B subunit alpha [K03239]
- eIF2Bepsilon (113523558): translation initiation factor eIF-2B subunit epsilon [K03240]
- eIF2Bgamma (113511634): translation initiation factor eIF-2B subunit gamma [K03241]
- eIF2Bdelta (113518138): translation initiation factor eIF-2B subunit delta [K03680]
- Hsc70-5 (113510064): heat shock 70 kDa protein cognate 5 [K04043]
- 113515938: heat shock protein 60A-like [K04077; EC 5.6.1.7]
- 113519798: 63 kDa chaperonin, mitochondrial-like [K04077; EC 5.6.1.7]
- Hsp83 (113520872): heat shock protein 83 [K04079]
- crc (113521504): cyclic AMP-dependent transcription factor ATF-4 [K04374]
- 113515132: serine/threonine-protein phosphatase PP1 catalytic subunit [K06269; EC 3.1.3.16]
- raptor (113522384): regulatory associated protein of mTOR [K07204]
- Lst8 (113520595): target of rapamycin complex subunit LST8 [K08266]
- Atg8 (113521219): gamma-aminobutyric acid receptor-associated protein [K08341]
- Lon (113513266): ATP-dependent Lon protease [K08675; EC 3.4.21.53]
- PEK (113520240): eukaryotic translation initiation factor 2-alpha kinase 3 [K08860; EC 2.7.11.1]
- Hsc70-3 (113523104): endoplasmic reticulum chaperone BiP [K09490; EC 5.6.1.10]
- 113515915: eukaryotic translation initiation factor 2-alpha kinase 1 [K16194; EC 2.7.11.1]
- Gcn2 (113511351): eukaryotic translation initiation factor 2-alpha kinase 4 [K16196; EC 2.7.11.1]
- Tti1 (113517930): TELO2-interacting protein 1 [K20403]
- 113520696: coiled-coil-helix-coiled-coil-helix domain-containing protein 10, mitochondrial-like [K22758]
